RNA biosynthesis > RNA polymerase II-dependent transcription > transcription initiation > TFIIh basal transcription factor complex > core module > component RAD3/XPD
Prasinoderma coloniale, MapMan bin assignment (PLAZA 5.0)

Identifier: 15.3.3.5.1.1
Parent bin: RNA biosynthesis > RNA polymerase II-dependent transcription > transcription initiation > TFIIh basal transcription factor complex > core module

Genes assigned to this bin (1):
- PRCOL_00002595
